Organism: Chenopodium quinoa
Source: MapMan bin assignment (PLAZA 5.0)

Genes assigned to this bin (2):
- AUR62025466
- LOC110727992 (DDB1- and CUL4-associated factor 13-like)

MapMan bin: Protein biosynthesis > ribosome biogenesis > small ribosomal subunit (SSU) > SSU processome > pre-40S ribosomal subunit nuclear assembly > assembly factor (Sof1)
Identifier: 17.1.3.2.1.7
Parent bin: Protein biosynthesis > ribosome biogenesis > small ribosomal subunit (SSU) > SSU processome > pre-40S ribosomal subunit nuclear assembly
